Path2Models BMID000000142422: Styrene degradation
Organism: Brucella suis biovar 1 (strain 1330)
2 reactions and 2 genes.
The model assigns no subsystems; reactions are grouped by the KEGG pathway of their KEGG reaction, so a group may be only a fragment of its pathway. Arrows are two-way because the pipeline did not curate directions.

reaction | equation | compartment | EC | gene rule | PMID
MNXR706_i: 2-phenylacetamide amidohydrolase | H(+) + H2O + 2-phenylacetamide <=> H(+) + NH4(+) + phenylacetate | intracellular | 3.5.1.4 | BS1330_II0098 or BS1330_II1095 | -
MNXR55043_i: R05551 | H2O + acrylamide <=> acrylate + NH4(+) | intracellular | 3.5.1.4, 3.5.1.49 | BS1330_II0098 or BS1330_II1095 | -